Organism: Oxalicibacterium solurbis. Proteins placed by automatic annotation (unreviewed entries).

Member: molybdopterin synthase (EC 2.8.1.12). Genes: moaE (GCM10011430_03430, A0A8J3AT23)
  2 [molybdopterin-synthase sulfur-carrier protein]-C-terminal-Gly-aminoethanethioate + cyclic pyranopterin phosphate + H2O = molybdopterin + 2 [molybdopterin-synthase sulfur-carrier protein]-C-terminal Gly-Gly + 2 H(+) [RHEA:26333]
Member: molybdopterin adenylyltransferase (EC 2.7.7.75). Genes: mogA (GCM10011430_05260, A0A8J3AYH5)
  molybdopterin + ATP + H(+) = adenylyl-molybdopterin + diphosphate [RHEA:31331]
Member: molybdopterin molybdotransferase (EC 2.10.1.1). Genes: moeA (GCM10011430_03450, A0A8J3AVX4), moeA (GCM10011430_18220, A0A8J3F9H1)
  adenylyl-molybdopterin + molybdate = Mo-molybdopterin + AMP + H(+) [RHEA:35047]
Member: GTP 3',8-cyclase (EC 4.1.99.22). Genes: moaA (GCM10011430_18240, A0A8J3AWS7)
  GTP + AH2 + S-adenosyl-L-methionine = (8S)-3',8-cyclo-7,8-dihydroguanosine 5'-triphosphate + 5'-deoxyadenosine + L-methionine + A + H(+) [RHEA:49576]
Member: cyclic pyranopterin monophosphate synthase (EC 4.6.1.17). Genes: moaC (GCM10011430_13210, A0A8J3B008)
  (8S)-3',8-cyclo-7,8-dihydroguanosine 5'-triphosphate = cyclic pyranopterin phosphate + diphosphate [RHEA:49580]

Pathway: molybdopterin biosynthesis (cofactor biosynthesis) in Oxalicibacterium solurbis.
